Caulifigura coniformis Pan44
============================

Carbohydrate-active enzymes of this genome, by CAZy family (locus or protein name [GenBank protein]).
Taxonomy ID: 2527983
Lineage: cellular organisms; Bacteria; Pseudomonadati; PVC group; Planctomycetota; Planctomycetia; Planctomycetales; Planctomycetaceae; Caulifigura
Glycoside Hydrolases (GH) in 39 proteins; GlycosylTransferases (GT) in 53 proteins; Polysaccharide Lyases (PL) in 6 proteins; Carbohydrate Esterases (CE) in 11 proteins; Carbohydrate-Binding Modules (CBM) in 13 proteins

GH2 (1): Pan44_02020 (EbgA) [QDT52193.1]
GH5 (2): Pan44_13890 [QDT53372.1]; Pan44_39530 [QDT55905.1]
GH10 (1): Pan44_29230 [QDT54884.1]
GH13 (4): Pan44_18740 (TreS) [QDT53850.1]; Pan44_09710 (Trez_1) [QDT52957.1]; Pan44_11360 (TreY) [QDT53121.1]; Pan44_51130 (AglB) [QDT57048.1]
GH15 (1): Pan44_13620 [QDT53345.1]
GH18 (1): Pan44_29180 (Chia1) [QDT54879.1]
GH33 (5): Pan44_40740 (Neda_2) [QDT56024.1]; Pan44_05670 (Neda_1) [QDT52555.1]; Pan44_03750 [QDT52365.1]; Pan44_48150 (Neda_3) [QDT56755.1]; Pan44_46830 [QDT56626.1]
GH43 (1): Pan44_29590 [QDT54919.1]
GH57 (2): Pan44_05920 (Amya_2) [QDT52580.1]; Pan44_04700 (Amya_1) [QDT52458.1]
GH62 (1): Pan44_18650 (XynC) [QDT53841.1]
GH77 (1): Pan44_09980 (MalQ) [QDT52984.1]
GH88 (1): Pan44_03090 (UgL) [QDT52300.1]
GH94 (1): Pan44_22280 (ChbP) [QDT54201.1]
GH123 (1): Pan44_27800 [QDT54744.1]
GH133 (1): Pan44_11370 [QDT53122.1]
GH165 (1): Pan44_42930 (fragment) [QDT56241.1]
GH171 (2): Pan44_35140 (Estb_3) [QDT55471.1]; Pan44_35150 (fragment) [QDT55472.1]
GH177 (3): Pan44_21760 (YvaA) [QDT54149.1]; Pan44_13690 (Iolg_5) [QDT53352.1]; Pan44_25380 (IdhA) [QDT54505.1]
GH186 (1): Pan44_29070 (MdoG) [QDT54868.1]
GHnc (5): Pan44_51150 [QDT57050.1]; Pan44_09270 [QDT52914.1]; Pan44_36090 [QDT55565.1]; Pan44_08810 [QDT52868.1]; Pan44_26080 [QDT54575.1]
GT1 (2): Pan44_49830 (Murg_2) [QDT56920.1]; Pan44_04560 [QDT52444.1]
GT2 (17): Pan44_09730 (IcaA) [QDT52959.1]; Pan44_39010 [QDT55853.1]; Pan44_31960 (Pgac_2) [QDT55154.1]; Pan44_52650 (PglI) [QDT57198.1]; Pan44_21480 [QDT54121.1]; Pan44_29050 (MdoH) [QDT54866.1]; Pan44_38900 [QDT55842.1]; Pan44_12300 (Pgac_1) [QDT53214.1]; Pan44_38920 (EpsJ) [QDT55844.1]; Pan44_01750 [QDT52166.1]; Pan44_47450 (Arnc_2) [QDT56688.1]; Pan44_00730 [QDT52065.1]; Pan44_34300 (TuaG) [QDT55387.1]; Pan44_05600 (Arnc_1) [QDT52548.1]; Pan44_42390 [QDT56187.1]; Pan44_21670 [QDT54140.1]; Pan44_52140 [QDT57147.1]
GT4 (20): Pan44_37970 (Msha_2) [QDT55750.1]; Pan44_38830 (Kane_4) [QDT55835.1]; Pan44_38940 [QDT55846.1]; Pan44_38860 (Msha_3) [QDT55838.1]; Pan44_38820 (GumH) [QDT55834.1]; Pan44_29270 (Kane_1) [QDT54888.1]; Pan44_45290 (Pgla_2) [QDT56475.1]; Pan44_31620 (Mfpsa_1) [QDT55120.1]; Pan44_38810 [QDT55833.1]; Pan44_40750 (EpsD) [QDT56025.1]; Pan44_31630 (Kane_2) [QDT55121.1]; Pan44_45280 (Pgla_1) [QDT56474.1]; Pan44_39030 [QDT55855.1]; Pan44_34350 (Tuac_2) [QDT55392.1]; Pan44_33140 (Kane_3) [QDT55271.1]; Pan44_34320 (Epsf_4) [QDT55389.1]; Pan44_45420 (KanF) [QDT56488.1]; Pan44_01520 (PimB) [QDT52143.1]; Pan44_23000 (Tuac_1) [QDT54272.1]; Pan44_45310 (Mfpsa_2) [QDT56477.1]
GT5 (1): Pan44_03460 (GlgA) [QDT52337.1]
GT19 (1): Pan44_13220 [QDT53306.1]
GT20 (1): Pan44_18750 (OtsA) [QDT53851.1]
GT28 (1): Pan44_43890 (MurG) [QDT56336.1]
GT30 (1): Pan44_23450 (WaaA) [QDT54316.1]
GT35 (1): Pan44_14040 (MalP) (fragment) [QDT53387.1]
GT75 (1): Pan44_38890 [QDT55841.1]
GT119 (2): Pan44_21210 (MrdB) [QDT54094.1]; Pan44_26000 (FtsW) [QDT54567.1]
GT121 (2): Pan44_08690 [QDT52856.1]; Pan44_29930 (fragment) [QDT54952.1]
GTnc (3): Pan44_24060 [QDT54373.1]; Pan44_34160 [QDT55373.1]; Pan44_38880 (Msha_4) [QDT55840.1]
PL1 (1): Pan44_55390 [QDT57470.1]
PL6 (1): Pan44_23680 (CslB) (fragment) [QDT54335.1]
PL9 (1): Pan44_17280 [QDT53705.1]
PL10 (2): Pan44_44510 [QDT56397.1]; Pan44_55510 [QDT57482.1]
PL14 (1): Pan44_18300 [QDT53806.1]
CE4 (1): Pan44_24240 (PgdA) [QDT54391.1]
CE7 (1): Pan44_40590 (Axe7A) [QDT56010.1]
CE9 (2): Pan44_39050 (Naga_6) [QDT55857.1]; Pan44_30080 (Naga_5) [QDT54967.1]
CE11 (1): Pan44_48120 (LpxC) [QDT56752.1]
CE14 (2): Pan44_42570 (MshB) [QDT56205.1]; Pan44_41760 (Mca_2) [QDT56125.1]
CE15 (1): Pan44_54110 [QDT57343.1]
CE19 (1): Pan44_46900 [QDT56633.1]
CEnc (2): Pan44_02080 [QDT52199.1]; Pan44_06760 [QDT52664.1]
CBM32 (1): Pan44_22290 [QDT54202.1]
CBM38 (1): Pan44_01080 [QDT52099.1]
CBM47 (3): Pan44_27400 [QDT54705.1]; Pan44_50270 [QDT56964.1]; Pan44_38330 [QDT55785.1]
CBM48+GH13 (3): Pan44_11350 (GlgX) [QDT53120.1]; Pan44_11380 (Trez_2) [QDT53123.1]; Pan44_52910 (GlgB) [QDT57223.1]
CBM50 (1): Pan44_06160 [QDT52604.1]
CBM50+CBM50 (1): Pan44_34250 [QDT55382.1]
CBM51 (2): Pan44_48960 [QDT56836.1]; Pan44_13990 [QDT53382.1]
CBMnc (1): Pan44_23880 [QDT54355.1]